# Bacterial invasion of epithelial cells - Lottia gigantea (owl limpet)
KEGG pathway lgi05100
Organism: Lottia gigantea (owl limpet) (Eukaryotes > Animals > other Protostomes > Mollusks)
Derived from the reference map by orthology, which does not show that the pathway is active here.
Class: Human Diseases > Infectious disease: bacterial

Interactions and regulation (reference wiring, genes placed by orthology):
  LOTGIDRAFT_205205 [CTNNB1] is linked to LOTGIDRAFT_178587 [CTNNA] (relation type not given).
  LOTGIDRAFT_207647 [SRC]/LOTGIDRAFT_213681 [SRC] activates LOTGIDRAFT_106329 [CTTN] and LOTGIDRAFT_120690 [PTK2].
  LOTGIDRAFT_106329 [CTTN] activates LOTGIDRAFT_229950 [DNM1_3].
  LOTGIDRAFT_230612 [PIK3R1_2_3]/LOTGIDRAFT_179045 [PIK3CA_B_D]/LOTGIDRAFT_205708 [PIK3CA_B_D] activates LOTGIDRAFT_118856 [CDC42]/LOTGIDRAFT_199128 [CDC42]/LOTGIDRAFT_238030 [CDC42].
  LOTGIDRAFT_118856 [CDC42]/LOTGIDRAFT_199128 [CDC42]/LOTGIDRAFT_238030 [CDC42] activates LOTGIDRAFT_169157 [WASL].
  LOTGIDRAFT_169157 [WASL] activates LOTGIDRAFT_218116 [ACTR2] group (LOTGIDRAFT_218116 [ACTR2], LOTGIDRAFT_193923 [ACTR3], LOTGIDRAFT_172988 [ARPC5], LOTGIDRAFT_204359 [ARPC4], LOTGIDRAFT_196504 [ARPC3], LOTGIDRAFT_167800 [ARPC1A_B], LOTGIDRAFT_220774 [ARPC2]).
  LOTGIDRAFT_218116 [ACTR2] group activates LOTGIDRAFT_193218 [ACTB_G1] group (LOTGIDRAFT_193218 [ACTB_G1], LOTGIDRAFT_202971 [ACTB_G1], LOTGIDRAFT_204036 [ACTB_G1], LOTGIDRAFT_205506 [ACTB_G1], LOTGIDRAFT_208208 [ACTB_G1], LOTGIDRAFT_215510 [ACTB_G1], LOTGIDRAFT_227913 [ACTB_G1], LOTGIDRAFT_232973 [ACTB_G1]).
  LOTGIDRAFT_214254 [CRK] activates LOTGIDRAFT_232874 [DOCK1].
  LOTGIDRAFT_232874 [DOCK1] activates LOTGIDRAFT_187185 [RAC1]/LOTGIDRAFT_230301 [RAC1].
  LOTGIDRAFT_187724 [PXN] activates LOTGIDRAFT_193218 [ACTB_G1] group.
  LOTGIDRAFT_222972 [ELMO1] activates LOTGIDRAFT_232874 [DOCK1].
  LOTGIDRAFT_108011 [RHOA] group (LOTGIDRAFT_108011 [RHOA], LOTGIDRAFT_170072 [RHOA], LOTGIDRAFT_205687 [RHOA], LOTGIDRAFT_207113 [RHOA], LOTGIDRAFT_233776 [RHOA]) activates LOTGIDRAFT_193218 [ACTB_G1] group.
  LOTGIDRAFT_102378 [VCL] activates LOTGIDRAFT_193218 [ACTB_G1] group.

Genes:
  LOTGIDRAFT_205205: hypothetical protein [K02105]
  LOTGIDRAFT_178587: hypothetical protein [K05691]
  LOTGIDRAFT_167952: hypothetical protein [K05099; EC 2.7.10.1]
  LOTGIDRAFT_167954: hypothetical protein [K05099; EC 2.7.10.1]
  LOTGIDRAFT_168736: hypothetical protein [K05099; EC 2.7.10.1]
  LOTGIDRAFT_230612: hypothetical protein [K02649]
  LOTGIDRAFT_179045: hypothetical protein [K00922; EC 2.7.1.153]
  LOTGIDRAFT_205708: hypothetical protein [K00922; EC 2.7.1.153]
  LOTGIDRAFT_214254: hypothetical protein [K04438]
  LOTGIDRAFT_232874: hypothetical protein [K13708]
  LOTGIDRAFT_118856: hypothetical protein [K04393]
  LOTGIDRAFT_199128: hypothetical protein [K04393]
  LOTGIDRAFT_238030: hypothetical protein [K04393]
  LOTGIDRAFT_187185: hypothetical protein [K04392]
  LOTGIDRAFT_230301: hypothetical protein [K04392]
  LOTGIDRAFT_169157: hypothetical protein [K23612]
  LOTGIDRAFT_218116: hypothetical protein [K17260]
  LOTGIDRAFT_193923: hypothetical protein [K18584]
  LOTGIDRAFT_167800: hypothetical protein [K05757]
  LOTGIDRAFT_220774: hypothetical protein [K05758]
  LOTGIDRAFT_196504: hypothetical protein [K05756]
  LOTGIDRAFT_204359: hypothetical protein [K05755]
  LOTGIDRAFT_172988: hypothetical protein [K05754]
  LOTGIDRAFT_193218: hypothetical protein [K05692]
  LOTGIDRAFT_202971: hypothetical protein [K05692]
  LOTGIDRAFT_204036: hypothetical protein [K05692]
  LOTGIDRAFT_205506: hypothetical protein [K05692]
  LOTGIDRAFT_208208: hypothetical protein [K05692]
  LOTGIDRAFT_215510: hypothetical protein [K05692]
  LOTGIDRAFT_227913: hypothetical protein [K05692]
  LOTGIDRAFT_232973: hypothetical protein [K05692]
  LOTGIDRAFT_231639: hypothetical protein [K16942]
  LOTGIDRAFT_182098: hypothetical protein [K16939]
  LOTGIDRAFT_106309: hypothetical protein [K13738]
  LOTGIDRAFT_229950: hypothetical protein [K01528; EC 3.6.5.5]
  LOTGIDRAFT_195870: hypothetical protein [K04644]
  LOTGIDRAFT_233411: hypothetical protein [K04646]
  LOTGIDRAFT_151079: hypothetical protein [K06278]
  LOTGIDRAFT_189239: hypothetical protein [K06278]
  LOTGIDRAFT_198586: hypothetical protein [K06278]
  LOTGIDRAFT_236291: hypothetical protein [K06278]
  LOTGIDRAFT_106329: hypothetical protein [K06106]
  LOTGIDRAFT_207647: hypothetical protein [K05704; EC 2.7.10.2]
  LOTGIDRAFT_213681: hypothetical protein [K05704; EC 2.7.10.2]
  LOTGIDRAFT_120690: hypothetical protein [K05725; EC 2.7.10.2]
  LOTGIDRAFT_187724: hypothetical protein [K05760]
  LOTGIDRAFT_174238: hypothetical protein [K05719]
  LOTGIDRAFT_197057: hypothetical protein [K13728]
  LOTGIDRAFT_222972: hypothetical protein [K12366]
  LOTGIDRAFT_108011: hypothetical protein [K04513]
  LOTGIDRAFT_170072: hypothetical protein [K04513]
  LOTGIDRAFT_205687: hypothetical protein [K04513]
  LOTGIDRAFT_207113: hypothetical protein [K04513]
  LOTGIDRAFT_233776: hypothetical protein [K04513]
  LOTGIDRAFT_102378: hypothetical protein [K05700]
